Bacterial secretion system - Lactiplantibacillus plantarum JDM1
KEGG pathway lpj03070
Organism: Lactiplantibacillus plantarum JDM1 (Prokaryotes > Bacteria > Bacilli > Lactiplantibacillus)
Projected from a reference pathway through KEGG orthologs, so not all of it need apply to this organism.
Class: Environmental Information Processing > Membrane transport

[Genes]
- secE (JDM1_0553): preprotein translocase subunit SecE [K03073]
- secG (JDM1_0659): preprotein translocase subunit SecG [K03075]
- secY (JDM1_0870): preprotein translocase subunit SecY [K03076]
- JDM1_1913: preprotein translocase, subunit (putative) [K03210]
- JDM1_1300: integral membrane protein [K03217]
- JDM1_2949: cell division protein [K03217]
- secA (JDM1_0609): preprotein translocase subunit SecA [K03070; EC 7.4.2.8]
- ftsY (JDM1_1372): signal recognition particle receptor FtsY [K03110]
- ffh (JDM1_1374): signal recognition particle protein Ffh [K03106; EC 3.6.5.4]
